Pathway: Riboflavin metabolism - Methanobacterium paludis
KEGG pathway mew00740
Organism: Methanobacterium paludis (Prokaryotes > Archaea > Methanobacteriota > Methanobacterium)
Derived from the reference map by orthology, which does not show that the pathway is active here.
Class: Metabolism > Metabolism of cofactors and vitamins

Riboflavin biosynthesis, fungi, GTP => riboflavin/FMN/FAD (module M00911, partly present)
1) GTP => 2,5-Diamino-6-(5-phospho-D-ribosylamino)pyrimidin-4(3H)-one. Reaction R00425. No gene is listed for this step.
2) 2,5-Diamino-6-(5-phospho-D-ribosylamino)pyrimidin-4(3H)-one => 2,5-Diamino-6-(5-phospho-D-ribitylamino)pyrimidin-4(3H)-one. 2,5-Diamino-6-(5-phospho-D-ribosylamino)pyrimidin-4(3H)-one + NADH + H+ <=> 2,5-Diamino-6-(5-phospho-D-ribitylamino)pyrimidin-4(3H)-one + NAD+ (R09375, EC 1.1.1.302). Catalysed by 2,5-diamino-6-(ribosylamino)-4(3H)-pyrimidinone 5'-phosphate reductase: MSWAN_0486, MSWAN_2212. Alternatively: 2,5-Diamino-6-(5-phospho-D-ribosylamino)pyrimidin-4(3H)-one + NADPH + H+ <=> 2,5-Diamino-6-(5-phospho-D-ribitylamino)pyrimidin-4(3H)-one + NADP+ (R09376, EC 1.1.1.302). Catalysed by 2,5-diamino-6-(ribosylamino)-4(3H)-pyrimidinone 5'-phosphate reductase: MSWAN_0486, MSWAN_2212.
3) 2,5-Diamino-6-(5-phospho-D-ribitylamino)pyrimidin-4(3H)-one => 5-Amino-6-(5'-phospho-D-ribitylamino)uracil. Reaction R09377. No gene is listed for this step.
4) 5-Amino-6-(5'-phospho-D-ribitylamino)uracil => 5-Amino-6-(1-D-ribitylamino)uracil. Reaction R07280. No gene is listed for this step.
5) New starting compound: D-Ribulose 5-phosphate => L-3,4-Dihydroxybutan-2-one 4-phosphate. D-Ribulose 5-phosphate <=> L-3,4-Dihydroxybutan-2-one 4-phosphate + Formate (R07281, EC 4.1.99.12). Catalysed by 3,4-dihydroxy 2-butanone 4-phosphate synthase: MSWAN_0041, MSWAN_0520.
6) 5-Amino-6-(1-D-ribitylamino)uracil + L-3,4-Dihydroxybutan-2-one 4-phosphate => 6,7-Dimethyl-8-(D-ribityl)lumazine. 5-Amino-6-(1-D-ribitylamino)uracil + L-3,4-Dihydroxybutan-2-one 4-phosphate <=> 6,7-Dimethyl-8-(D-ribityl)lumazine + 2 H2O + Orthophosphate (R04457, EC 2.5.1.78). Catalysed by 6,7-dimethyl-8-ribityllumazine synthase: MSWAN_2310.
7) 6,7-Dimethyl-8-(D-ribityl)lumazine => Riboflavin. 2 6,7-Dimethyl-8-(D-ribityl)lumazine <=> Riboflavin + 5-Amino-6-(1-D-ribitylamino)uracil (R00066, EC 2.5.1.9). Catalysed by riboflavin synthase: MSWAN_0452.
8) Riboflavin => FMN. Reaction R00549. No gene is listed for this step.
9) FMN => FAD. ATP + FMN <=> Diphosphate + FAD (R00161, EC 2.7.7.2). Catalysed by FAD synthetase: MSWAN_0662.

Further reactions
- GTP => 2-Amino-5-formylamino-6-(5-phospho-D-ribosylamino)pyrimidin-4(3H)-one. GTP + 3 H2O <=> 2-Amino-5-formylamino-6-(5-phospho-D-ribosylamino)pyrimidin-4(3H)-one + 2 Orthophosphate (R07306, EC 3.5.4.29). Catalysed by GTP cyclohydrolase IIa: MSWAN_0205.
- 2-Amino-5-formylamino-6-(5-phospho-D-ribosylamino)pyrimidin-4(3H)-one => 2,5-Diamino-6-(5-phospho-D-ribosylamino)pyrimidin-4(3H)-one. 2-Amino-5-formylamino-6-(5-phospho-D-ribosylamino)pyrimidin-4(3H)-one + H2O <=> 2,5-Diamino-6-(5-phospho-D-ribosylamino)pyrimidin-4(3H)-one + Formate (R09374, EC 3.5.1.102). Catalysed by 2-amino-5-formylamino-6-ribosylaminopyrimidin-4(3H)-one 5'-monophosphate deformylase: MSWAN_0504.
- Riboflavin => FMN. CTP + Riboflavin <=> CDP + FMN (R08574, EC 2.7.1.161). Catalysed by riboflavin kinase, archaea type: MSWAN_0042.
- Dimethylallyl phosphate + Reduced FMN => Prenylated FMNH2. Dimethylallyl phosphate + Reduced FMN <=> Prenylated FMNH2 + Orthophosphate (R11225, EC 2.5.1.129). Catalysed by flavin prenyltransferase: MSWAN_1256.
